Organism: Sinocyclocheilus anshuiensis. Proteins placed by automatic annotation (unreviewed entries).

Sub-pathway: dimethylallyl diphosphate from isopentenyl diphosphate
Step 1 of 1: isopentenyl-diphosphate Delta-isomerase (EC 5.3.3.2). Genes: LOC107683492 (A0A671N3B0), idi1 (A0A671Q5H3)
  isopentenyl diphosphate = dimethylallyl diphosphate [RHEA:23284]

Pathway: dimethylallyl diphosphate biosynthesis (isoprenoid biosynthesis) in Sinocyclocheilus anshuiensis.
